Organism: Ananas comosus
Source: MapMan bin assignment (PLAZA 5.0)

Component (3):
Aco007915, Aco026430, LOC109726118

Component (2):
Aco007915, Aco026430

MapMan bin: External stimuli response > pathogen > effector-triggered immunity (ETI) network > EDS1-PAD4/SAG101 signalling heterodimers
Identifier: 26.9.2.4
Parent bin: External stimuli response > pathogen > effector-triggered immunity (ETI) network
Child terms with annotated genes: External stimuli response > pathogen > effector-triggered immunity (ETI) network > EDS1-PAD4/SAG101 signalling heterodimers > component EDS1 (3); External stimuli response > pathogen > effector-triggered immunity (ETI) network > EDS1-PAD4/SAG101 signalling heterodimers > component PAD4 (2)
